Galactose metabolism in Shouchella lehensis G1

Class: Carbohydrate metabolism. Proteins placed by automatic annotation (unreviewed entries).

Member: UDP-glucose--hexose-1-phosphate uridylyltransferase (EC 2.7.7.12). Genes: galT (BleG1_0945, A0A060LZ43)
  alpha-D-galactose 1-phosphate + UDP-alpha-D-glucose = alpha-D-glucose 1-phosphate + UDP-alpha-D-galactose [RHEA:13989]
Member: UDP-glucose 4-epimerase (EC 5.1.3.2). Genes: BleG1_3687 (A0A060M821)
  UDP-alpha-D-glucose = UDP-alpha-D-galactose [RHEA:22168]
